One subsystem of AGORA2 Dorea formicigenerans ERR2230157, a genome-scale metabolic model of Dorea formicigenerans ERR2230157, version 2.01: 11 reactions and 8 genes.

1. DCMP Deaminase, EC 3.5.4.12
   dCMP + H2O + H+ <-> dUMP + Ammonium  (cytosol)
   Genes: ERR2230157.contigs.RAST.CDS.894

2. 5-Nucleotidase (dUMP), EC 3.1.3.5, 3.1.3.89
   dUMP + H2O -> Deoxyuridine + phosphate  (cytosol)
   Genes: ERR2230157.contigs.RAST.CDS.1928

3. DUTP Diphosphatase, EC 3.6.1.-, 3.6.1.23, 3.6.1.9
   dUTP + H2O -> dUMP + H+ + Diphosphate  (cytosol)
   Genes: ERR2230157.contigs.RAST.CDS.232 or ERR2230157.contigs.RAST.CDS.13

4. 5-Nucleotidase (dCMP), EC 3.1.3.5, 3.1.3.89
   dCMP + H2O -> Deoxycytidine + phosphate  (cytosol)
   Genes: ERR2230157.contigs.RAST.CDS.1928

5. Deoxycytidine Deaminase, EC 3.5.4.5
   Deoxycytidine + H2O + H+ -> Deoxyuridine + Ammonium  (cytosol)
   Genes: ERR2230157.contigs.RAST.CDS.170

6. 5-Nucleotidase (CMP), EC 3.1.3.5, 3.1.3.91
   CMP + H2O -> Cytidine + phosphate  (cytosol)
   Genes: ERR2230157.contigs.RAST.CDS.1928

7. Cytidine Deaminase, EC 3.5.4.5
   Cytidine + H2O + H+ -> Ammonium + Uridine  (cytosol)
   Genes: ERR2230157.contigs.RAST.CDS.170

8. Pyrimidine-Nucleoside Phosphorylase (Uracil), EC 2.4.2.2, 2.4.2.3
   phosphate + Uridine <-> alpha-D-Ribose 1-phosphate + uracil  (cytosol)
   Genes: ERR2230157.contigs.RAST.CDS.2552 or ERR2230157.contigs.RAST.CDS.3355

9. 5-Nucleotidase (dTMP), EC 3.1.3.35, 3.1.3.5, 3.1.3.89
   dTMP + H2O -> phosphate + Thymidine  (cytosol)
   Genes: ERR2230157.contigs.RAST.CDS.1928

10. P1,P4-Bis(5-nucleosyl)-tetraphosphate nucleotidohydrolase, EC 3.6.1.17
   H2O + P1,P4-Bis(5-uridyl) tetraphosphate; UppppU <-> 2 H+ + UMP + UTP  (cytosol)
   Genes: ERR2230157.contigs.RAST.CDS.931

11. 5-Nucleotidase (UMP), EC 3.1.3.5
   H2O + UMP -> phosphate + Uridine  (cytosol)
   Genes: ERR2230157.contigs.RAST.CDS.1928

Subsystem: Pyrimidine catabolism